Organism: Massilia polaris. Proteins placed by automatic annotation (unreviewed entries).

Sub-pathway: glutaryl-CoA from L-lysine
Step 6 of 6: dihydrolipoyllysine-residue succinyltransferase (EC 2.3.1.61). Genes: odhB (HHL21_00115, A0A848HH49)
  N(6)-[(R)-dihydrolipoyl]-L-lysyl-[protein] + succinyl-CoA = N(6)-[(R)-S(8)-succinyldihydrolipoyl]-L-lysyl-[protein] + CoA [RHEA:15213]

Pathway: L-lysine degradation via saccharopine pathway (amino-acid degradation) in Massilia polaris.
